Lipid metabolism > lipid degradation > sphingolipid degradation > sphingosine kinase
Trochodendron aralioides, MapMan bin assignment (PLAZA 5.0)

Identifier: 5.7.5.3
Parent bin: Lipid metabolism > lipid degradation > sphingolipid degradation

Genes assigned to this bin (2):
- TAR624G0327
- TAR626G1911
